Zeatin biosynthesis in Haliangium ochraceum (strain DSM 14365 / JCM 11303 / SMP-2)
Subsystem of Path2Models BMID000000140992, a genome-scale metabolic model of Haliangium ochraceum (strain DSM 14365 / JCM 11303 / SMP-2). It holds 1 reaction and 1 gene.
The model assigns no subsystems; reactions are grouped by the KEGG pathway of their KEGG reaction, so a group may be only a fragment of its pathway. Arrows are two-way because the pipeline did not curate directions.

reaction | equation | compartment | EC | gene rule | PMID
MNXR59223_i: delta2-isopentenyl-diphosphate:tRNA isopentenyltransferase | Dimethylallyl diphosphate + polynucleotide <=> diphosphate(3-) + tRNA containing 6-isopentenyladenosine | intracellular | 2.5.1.75, 2.5.1.8 | Hoch_3653 | -